Lipid metabolism > fatty acid biosynthesis > fatty acid desaturation > delta-12/delta-15 fatty acid desaturase (FAD2/3/6-8)
Citrus clementina, MapMan bin assignment (PLAZA 5.0)

Identifier: 5.1.7.3
Parent bin: Lipid metabolism > fatty acid biosynthesis > fatty acid desaturation

Genes assigned to this bin (5):
LOC18033958, LOC18035201, LOC18038227, LOC18039328, LOC18053012
